DNA replication in Talaromyces amestolkiae

Class: Genetic information processing. Proteins placed by automatic annotation (unreviewed entries).

Member: ribonucleoside-diphosphate reductase (EC 1.17.4.1). Genes: BHQ10_000043 (A0A364KKG2)
  a 2'-deoxyribonucleoside 5'-diphosphate + [thioredoxin]-disulfide + H2O = a ribonucleoside 5'-diphosphate + [thioredoxin]-dithiol [RHEA:23252]
